# External stimuli response > light > UV-A/blue light > phototropin-mediated photoperception > regulator kinase (BLUS)

Organism: Helianthus annuus
Source: MapMan bin assignment (PLAZA 5.0)

Genes assigned to this bin (2):
- HanXRQChr12g0378891
- HanXRQChr12g0386171

Identifier: 26.1.2.2.2
Parent bin: External stimuli response > light > UV-A/blue light > phototropin-mediated photoperception
